Organism: Fundicoccus ignavus. Proteins placed by automatic annotation (unreviewed entries).

Member: 3-hydroxyacyl-CoA dehydrogenase (EC 1.1.1.35). Genes: GIY09_04930 (A0A6I2GIW8)
  a (3S)-3-hydroxyacyl-CoA + NAD(+) = a 3-oxoacyl-CoA + NADH + H(+) [RHEA:22432]

Pathway: fatty acid beta-oxidation (lipid metabolism) in Fundicoccus ignavus.
